Protein glycosylation in Thermococcus kodakarensis KOD1

Class: Protein modification. Proteins placed by automatic annotation (unreviewed entries).

Other members. Genes: TK1293 (Q5JGQ0), TK0810 (Q5JH70), TK1718 (Q5JJ26)
